# Pentose and glucuronate interconversions - Vibrio cyclitrophicus
KEGG pathway vcc00040
Organism: Vibrio cyclitrophicus (Prokaryotes > Bacteria > other Gammaproteobacteria > Vibrio)
Genes are placed on KEGG's reference pathway by orthology. The organism may not use every step.
Class: Metabolism > Carbohydrate metabolism

Reactions:
* UDP-glucose <=> UDP-glucuronate. UDP-glucose + H2O + 2 NAD+ <=> UDP-glucuronate + 2 NADH + 2 H+ (R00286, EC 1.1.1.22). Catalysed by UDPglucose 6-dehydrogenase: FAZ90_13995, FAZ90_14205.
* D-Glucose 1-phosphate => UDP-glucose. UTP + D-Glucose 1-phosphate <=> Diphosphate + UDP-glucose (R00289, EC 2.7.7.9). Catalysed by UTP--glucose-1-phosphate uridylyltransferase: galU (FAZ90_13985), galU (FAZ90_13315).
* D-Glucuronate <=> D-Fructuronate (R01482, EC 5.3.1.12). Catalysed by glucuronate isomerase: uxaC (FAZ90_19530).
* D-Galacturonate <=> D-Tagaturonate (R01983, EC 5.3.1.12). Catalysed by glucuronate isomerase: uxaC.
* 2,5-Dioxopentanoate => 2-Oxoglutarate. 2,5-Dioxopentanoate + NAD+ + H2O <=> 2-Oxoglutarate + NADH + H+ (R11768, EC 1.2.1.-). Catalysed by alpha-ketoglutaric semialdehyde dehydrogenase: FAZ90_15325.
* 4-Deoxy-L-threo-hex-4-enopyranuronate <=> 5-Dehydro-4-deoxy-D-glucuronate (R13196, EC 4.2.99.25). Catalysed by unsaturated pyranuronate lyase: FAZ90_06430, FAZ90_19515.
* 2-Dehydro-3-deoxy-D-gluconate <=> (4S)-4,6-Dihydroxy-2,5-dioxohexanoate. 2-Dehydro-3-deoxy-D-gluconate + NAD+ <=> (4S)-4,6-Dihydroxy-2,5-dioxohexanoate + NADH + H+ (R01542, EC 1.1.1.127). Catalysed by 2-dehydro-3-deoxy-D-gluconate 5-dehydrogenase: kduD (FAZ90_19505).
* D-Ribulose 5-phosphate <=> D-Xylulose 5-phosphate (R01529, EC 5.1.3.1). Catalysed by ribulose-phosphate 3-epimerase: FAZ90_01295.
